One subsystem of EMBL GEMs Ornithinibacillus contaminans DSM 22953, a genome-scale metabolic model of Ornithinibacillus contaminans DSM 22953: 5 reactions and 6 genes.
The model file names no subsystems; reactions are grouped by the subsystem or pathway that their identifiers have in BiGG, VMH, KEGG or MetaCyc, so a group may be only a fragment of its pathway.

- Glycolate + O2 → Glyoxylate + Hydrogen peroxide in the cytosol. Glycolate oxidase (EC 1.1.3.15), encoded by WP_047982772.1.
- Glyoxylate + H2O + NAD+ → 2 H+ + NADH + Oxalate in the cytosol. Glyoxylate oxidase, encoded by WP_047980382.1 or WP_047982640.1.
- Glyoxylate + H2O + O2 → H+ + Hydrogen peroxide + Oxalate in the cytosol. Glyoxylate dehydrogenase (EC 1.2.3.5), encoded by WP_047980986.1.
- Glyoxylate + L-Serine ⇌ Glycine + Hydroxypyruvate in the cytosol. Serine-glyoxilate aminotransferase (EC 2.6.1.45), encoded by WP_047979807.1.
- Glycine + H2O + O2 → Glyoxylate + Hydrogen peroxide + Ammonium in the cytosol. Glycine oxidase (EC 1.4.3.19, 1.4.3.3), encoded by WP_047979773.1.

Subsystem: Glyoxylate and dicarboxylate metabolism